Organism: Hypericibacter adhaerens. Proteins placed by automatic annotation (unreviewed entries).

Member: D-alanine--D-alanine ligase (EC 6.3.2.4). Genes: ddl (FRZ61_11420, A0A5J6MY77)
  2 D-alanine + ATP = D-alanyl-D-alanine + ADP + phosphate + H(+) [RHEA:11224]
Member: UDP-N-acetylmuramate dehydrogenase (EC 1.3.1.98). Genes: murB (FRZ61_11430, A0A5J6MVB0)
  UDP-N-acetyl-alpha-D-muramate + NADP(+) = UDP-N-acetyl-3-O-(1-carboxyvinyl)-alpha-D-glucosamine + NADPH + H(+) [RHEA:12248]
Member: UDP-N-acetylmuramoyl-L-alanine--D-glutamate ligase (EC 6.3.2.9). Genes: murD (FRZ61_11470, A0A5J6MWZ8)
  UDP-N-acetyl-alpha-D-muramoyl-L-alanine + D-glutamate + ATP = UDP-N-acetyl-alpha-D-muramoyl-L-alanyl-D-glutamate + ADP + phosphate + H(+) [RHEA:16429]
Member: UDP-N-acetylglucosamine 1-carboxyvinyltransferase (EC 2.5.1.7). Genes: murA (FRZ61_36950, A0A5J6N8U1)
  phosphoenolpyruvate + UDP-N-acetyl-alpha-D-glucosamine = UDP-N-acetyl-3-O-(1-carboxyvinyl)-alpha-D-glucosamine + phosphate [RHEA:18681]
Member: UDP-N-acetylmuramate--L-alanine ligase (EC 6.3.2.8). Genes: murC (FRZ61_11440, A0A5J6MU35)
  UDP-N-acetyl-alpha-D-muramate + L-alanine + ATP = UDP-N-acetyl-alpha-D-muramoyl-L-alanine + ADP + phosphate + H(+) [RHEA:23372]
Member: UDP-N-acetylmuramoyl-L-alanyl-D-glutamate--2,6-diaminopimelate ligase (EC 6.3.2.13). Genes: murE (FRZ61_11500, A0A5J6MUA5)
  UDP-N-acetyl-alpha-D-muramoyl-L-alanyl-D-glutamate + meso-2,6-diaminopimelate + ATP = UDP-N-acetyl-alpha-D-muramoyl-L-alanyl-gamma-D-glutamyl-meso-2,6-diaminopimelate + ADP + phosphate + H(+) [RHEA:23676]
Member: peptidoglycan glycosyltransferase (EC 2.4.99.28). Genes: mtgA (FRZ61_00490, A0A5J6MTS4), mrdB (FRZ61_12280, A0A5J6MVZ9), FRZ61_23420 (A0A5J6MXE7), FRZ61_14440 (A0A5J6MXS3), FRZ61_00200 (A0A5J6MZG3)
  [GlcNAc-(1->4)-Mur2Ac(oyl-L-Ala-gamma-D-Glu-L-Lys-D-Ala-D-Ala)](n)-di-trans,octa-cis-undecaprenyl diphosphate + beta-D-GlcNAc-(1->4)-Mur2Ac(oyl-L-Ala-gamma-D-Glu-L-Lys-D-Ala-D-Ala)-di-trans,octa-cis-undecaprenyl diphosphate = [GlcNAc-(1->4)-Mur2Ac(oyl-L-Ala-gamma-D-Glu-L-Lys-D-Ala-D-Ala)](n+1)-di-trans,octa-cis-undecaprenyl diphosphate + di-trans,octa-cis-undecaprenyl diphosphate + H(+) [RHEA:23708]
Member: UDP-N-acetylmuramoyl-tripeptide--D-alanyl-D-alanine ligase (EC 6.3.2.10). Genes: murF (FRZ61_11490, A0A5J6MVU3)
  D-alanyl-D-alanine + UDP-N-acetyl-alpha-D-muramoyl-L-alanyl-gamma-D-glutamyl-meso-2,6-diaminopimelate + ATP = UDP-N-acetyl-alpha-D-muramoyl-L-alanyl-gamma-D-glutamyl-meso-2,6-diaminopimeloyl-D-alanyl-D-alanine + ADP + phosphate + H(+) [RHEA:28374]
Member: phospho-N-acetylmuramoyl-pentapeptide-transferase (EC 2.7.8.13). Genes: mraY (FRZ61_11480, A0A5J6N2R0)
  UDP-N-acetyl-alpha-D-muramoyl-L-alanyl-gamma-D-glutamyl-meso-2,6-diaminopimeloyl-D-alanyl-D-alanine + di-trans,octa-cis-undecaprenyl phosphate = di-trans,octa-cis-undecaprenyl diphospho-N-acetyl-alpha-D-muramoyl-L-alanyl-D-glutamyl-meso-2,6-diaminopimeloyl-D-alanyl-D-alanine + UMP [RHEA:28386]
Member: undecaprenyldiphospho-muramoylpentapeptide beta-N-acetylglucosaminyltransferase (EC 2.4.1.227). Genes: murG (FRZ61_11450, A0A5J6MVS0)
  di-trans,octa-cis-undecaprenyl diphospho-N-acetyl-alpha-D-muramoyl-L-alanyl-D-glutamyl-meso-2,6-diaminopimeloyl-D-alanyl-D-alanine + UDP-N-acetyl-alpha-D-glucosamine = di-trans,octa-cis-undecaprenyl diphospho-[N-acetyl-alpha-D-glucosaminyl-(1->4)]-N-acetyl-alpha-D-muramoyl-L-alanyl-D-glutamyl-meso-2,6-diaminopimeloyl-D-alanyl-D-alanine + UDP + H(+) [RHEA:31227]
Other members. Genes: FRZ61_21750 (A0A5J6MZZ4), FRZ61_37870 (A0A5J6N1M9), murJ (FRZ61_49350, A0A5J6N553)

Pathway: peptidoglycan biosynthesis (cell wall biogenesis) in Hypericibacter adhaerens.
